# Atrazine degradation - Cordyceps militaris
KEGG pathway cmt00791
Organism: Cordyceps militaris (Eukaryotes > Fungi > Ascomycetes > Sordariomycetes)
Derived from the reference map by orthology, which does not show that the pathway is active here.
Class: Metabolism > Xenobiotics biodegradation and metabolism

[Reactions]
Urea => CO2. Urea + H2O <=> CO2 + 2 Ammonia (R00131, EC 3.5.1.5). Catalysed by urease: CCM_00096.
Urea => Urea-1-carboxylate. ATP + Urea + HCO3- <=> ADP + Orthophosphate + Urea-1-carboxylate (R00774, EC 6.3.4.6). Catalysed by urea/guanidine carboxylase: CCM_01972.
Urea => HCO3-. Urea + 2 H2O <=> HCO3- + 2 Ammonia (R13420, EC 3.5.1.5). Catalysed by urease: CCM_00096.
ATP + Guanidine + HCO3- <=> ADP + Orthophosphate + Carboxyguanidine (R13626, EC 6.3.4.26). Catalysed by urea/guanidine carboxylase: CCM_01972.
